Organism: Methanococcus aeolicus Nankai-3. Proteins placed by automatic annotation (unreviewed entries).

Sub-pathway: (S)-tetrahydrodipicolinate from L-aspartate
Step 1 of 4: aspartate kinase (EC 2.7.2.4). Genes: Maeo_0676 (A6UUT8)
  L-aspartate + ATP = 4-phospho-L-aspartate + ADP [RHEA:23776]
Step 2 of 4: aspartate-semialdehyde dehydrogenase (EC 1.2.1.11). Genes: asd (Maeo_1369, A6UWS3)
  L-aspartate 4-semialdehyde + phosphate + NADP(+) = 4-phospho-L-aspartate + NADPH + H(+) [RHEA:24284]

Sub-pathway: L-lysine from DL-2,6-diaminopimelate
Step 1 of 1: diaminopimelate decarboxylase (EC 4.1.1.20). Genes: lysA (Maeo_0207, A6UTH7)
  meso-2,6-diaminopimelate + H(+) = L-lysine + CO2 [RHEA:15101]

Pathway: L-lysine biosynthesis via DAP pathway (amino-acid biosynthesis) in Methanococcus aeolicus Nankai-3.
